EMBL GEMs Salinivirga cyanobacteriivorans L21 Spi D4: Inorganic Ion Transport and Metabolism
Organism: Salinivirga cyanobacteriivorans L21 Spi D4
26 reactions and 12 genes.
The model file names no subsystems; reactions are grouped by the subsystem or pathway that their identifiers have in BiGG, VMH, KEGG or MetaCyc, so a group may be only a fragment of its pathway.

reaction | equation | compartment | EC | gene rule | PMID
Arsenate reductase | Arsenate + 2 Reduced glutathione => Arsenite + Oxidized glutathione + H2O | cytosol | 1.20.4.1 | WP_057953530.1 | -
Calcium / sodium antiporter (1:1) | Calcium [cytosol] + Sodium [periplasm] <=> Sodium [cytosol] + Calcium [periplasm] | several | - | WP_057952257.1 | -
Chloride transport out via proton antiport (2:1) (periplasm) | H+ [cytosol] + 2 Chloride [periplasm] => 2 Chloride [cytosol] + H+ [periplasm] | several | - | WP_057952133.1 | -
Copper transport in via permease (no H+) | Cu2+ [periplasm] => Cu2+ [cytosol] | several | - | WP_057953305.1 | -
Iron (II) transport via ABC system (periplasm) | ATP [cytosol] + H2O [cytosol] + Fe2+ [periplasm] => ADP [cytosol] + Fe2+ [cytosol] + H+ [cytosol] + Phosphate [cytosol] | several | - | WP_057953984.1 | -
Iron (+2) transport in via permease (no H+) | Fe2+ [periplasm] => Fe2+ [cytosol] | several | - | WP_057953305.1 | -
Fe-enterobactin transport via ABC system (periplasm) | ATP [cytosol] + H2O [cytosol] + Fe-enterobactin [periplasm] => ADP [cytosol] + Fe-enterobactin [cytosol] + H+ [cytosol] + Phosphate [cytosol] | several | 3.6.3.34 | - | -
Fe-enterobactin reduction (Fe(III)-unloading) | 2 Fe-enterobactin + Reduced FMN => 2 Enterochelin + 2 Fe2+ + FMN + 2 H+ | cytosol | - | - | -
Enterochelin transport (secretion periplasm) | Enterochelin [periplasm] + H+ [periplasm] => H+ [cytosol] + Enterochelin [extracellular space] | several | - | - | -
Sodium transport out via proton antiport (cytoplasm to periplasm) | Sodium [cytosol] + H+ [periplasm] => H+ [cytosol] + Sodium [periplasm] | several | - | WP_057951787.1 or WP_057954672.1 | -
Ammonia reversible transport (periplasm) | Ammonium [periplasm] <=> Ammonium [cytosol] | several | - | none (spontaneous) | -
Nickle (Ni+2) transport out via proton antiport (periplasm) | Nickel [cytosol] + H+ [periplasm] => H+ [cytosol] + Nickel [periplasm] | several | - | WP_057951814.1 or WP_057953798.1 | -
Salmochelin S4 Fe III transport via ABC system periplasm | ATP [cytosol] + H2O [cytosol] + Salmochelin-S4-Fe-III [periplasm] => ADP [cytosol] + H+ [cytosol] + Phosphate [cytosol] + Salmochelin-S4-Fe-III [cytosol] | several | - | - | -
Salmochelin S4 Fe III reduction Fe III unloading | Reduced FMN + 2 Salmochelin-S4-Fe-III => 2 Fe2+ + FMN + 2 H+ + 2 Salmochelin-S4 | cytosol | - | - | -
Salmochelin S4 transport secretion periplasm | H+ [periplasm] + Salmochelin-S4 [periplasm] => H+ [cytosol] + Salmochelin-S4 [extracellular space] | several | - | - | -
Sulfate transport in via proton symport (periplasm to cytoplasm) | H+ [periplasm] + Sulfate [periplasm] => H+ [cytosol] + Sulfate [cytosol] | several | - | - | -
Cadmium (Cd+2) transport out via proton antiport (periplasm) | Cadmium [cytosol] + H+ [periplasm] => H+ [cytosol] + Cadmium [periplasm] | several | - | WP_057951814.1 or WP_057953798.1 | -
Cadmium (+2) transport in via permease (no H+) | Cadmium [periplasm] => Cadmium [cytosol] | several | - | WP_057953305.1 | -
Cobalt (Co+2) transport out via proton antiport (periplasm) | Co2+ [cytosol] + H+ [periplasm] => H+ [cytosol] + Co2+ [periplasm] | several | - | WP_057951814.1 or WP_057953798.1 | -
Cobalt transport in via permease (no H+) | Co2+ [periplasm] => Co2+ [cytosol] | several | - | WP_057953305.1 | -
Potassium transport in via proton symport (periplasm) | H+ [periplasm] + Potassium [periplasm] => H+ [cytosol] + Potassium [cytosol] | several | - | WP_057953642.1 or (WP_057953642.1 and WP_057953643.1) | -
Potassium transport out via proton antiport (periplasm) | Potassium [cytosol] + H+ [periplasm] => H+ [cytosol] + Potassium [periplasm] | several | - | WP_057953687.1 | -
Manganese (Mn+2) transport out via proton antiport (periplasm) | Mn2+ [cytosol] + H+ [periplasm] => H+ [cytosol] + Mn2+ [periplasm] | several | - | WP_057951814.1 or WP_057953798.1 | -
Manganese transport in via permease (no H+) | Mn2+ [periplasm] => Mn2+ [cytosol] | several | - | WP_057953305.1 | -
Zinc (Zn+2) transport out via proton antiport (periplasm) | Zinc [cytosol] + H+ [periplasm] => H+ [cytosol] + Zinc [periplasm] | several | - | WP_057951814.1 or WP_057953798.1 | -
Zinc transport in via permease (no H+) | Zinc [periplasm] => Zinc [cytosol] | several | - | WP_057953305.1 | -

Genes: WP_057953530.1, WP_057952257.1, WP_057951814.1, WP_057953798.1, WP_057953305.1, WP_057952133.1, WP_057953984.1, WP_057953642.1, WP_057953643.1, WP_057953687.1, WP_057951787.1, WP_057954672.1